Path2Models BMID000000141272: Novobiocin biosynthesis
Organism: Nitrosopumilus maritimus (strain SCM1)
2 reactions and 5 genes.
The model assigns no subsystems; reactions are grouped by the KEGG pathway of their KEGG reaction, so a group may be only a fragment of its pathway. Arrows are two-way because the pipeline did not curate directions.

1. L-tyrosine:2-oxoglutarate aminotransferase (MNXR32524_i), EC 2.6.1.1, 2.6.1.5, 2.6.1.57, 2.6.1.9
   2-oxoglutarate + L-tyrosine zwitterion <-> 3-(4-hydroxyphenyl)pyruvate + L-glutamate  (intracellular)
   Genes: NMAR_RS02925 [Nmar_0546] or NMAR_RS04620 [Nmar_0865] or hisC [Nmar_1557]

2. Prephenate:NAD+ oxidoreductase(decarboxylating) (MNXR4402_i), EC 1.3.1.12, 1.3.1.43, 1.3.1.52
   prephenate + NAD(+) <-> NADH(2-) + CO(2) + 3-(4-hydroxyphenyl)pyruvate  (intracellular)
   Genes: NMAR_RS02920 [Nmar_0545] or MetaCyc_GI3J_567_MONOMER